2093857.46 (emmamglass/ProbioticsAndWomensHealth): Glycerophospholipid metabolism
Organism: Dysosmobacter welbionis
14 reactions and 19 genes.
The model file names no subsystems; reactions are grouped by the subsystem or pathway that their identifiers have in BiGG, VMH, KEGG or MetaCyc, so a group may be only a fragment of its pathway.
Identifiers like lbl:LBL_1850 are KEGG genes, often of other species, which seem to stand in for this genome's matching genes.

1. Phsophatidyl-L-serine carboxy-lyase, EC 4.1.1.65
   ps_BS + H+ <-> Phosphatidylethanolamine + CO2  (cytosol)
   Genes: lbl:LBL_1850 or lbj:LBJ_1632 or lst:LSS_02669

2. Phosphatidylethanolamine phosphatidohydrolase, EC 3.1.4.4
   H2O + Phosphatidylethanolamine <-> H+ + Aminoethanol + 1,2-diacyl-sn-glycerol 3-phosphate  (cytosol)
   Genes: bic:LMTR13_30045 or rru:Rru_A0202

3. CTP:phosphatidate cytidyltransferase, EC 2.7.7.41
   CTP + 1,2-diacyl-sn-glycerol 3-phosphate <-> CDP-diacylglycerol + PPi  (cytosol)
   Genes: obj:EIO64_01040

4. Cdp-Diacylglycerol:Phosphatidylglycerol 3-Phosphatidyltransferase, EC 2.7.8.-
   CDP-diacylglycerol + Phosphatidylglycerol <-> Cardiolipin + CMP + H+  (cytosol)
   Genes: obj:EIO64_13840

5. cardiolipin synthase, EC 2.7.8.-
   2 Phosphatidylglycerol <-> Glycerol + Cardiolipin  (cytosol)
   Genes: obj:EIO64_02990 or trm:JO41_00890 or xph:XppCFBP6546_13635 or anr:Ana3638_18280 or caba:SBC2_45820

6. CDPdiacylglycerol:sn-glycerol-3-phosphate 3-phosphatidyltransferase, EC 2.7.8.5
   Glycerol-3-phosphate + CDP-diacylglycerol <-> Phosphatidylglycerophosphate + CMP + H+  (cytosol)
   Genes: obj:EIO64_05965

7. Phosphatidylcholine phosphatidohydrolase, EC 3.1.4.4
   Lecithin + H2O <-> Choline + H+ + 1,2-diacyl-sn-glycerol 3-phosphate  (cytosol)
   Genes: bic:LMTR13_30045 or rru:Rru_A0202

8. S-Adenosyl-L-methionine:phosphatidylethanolamine N-methyltransferase, EC 2.1.1.17
   S-Adenosyl-L-methionine + Phosphatidylethanolamine <-> Phosphatidyl-N-methylethanolamine + S-Adenosyl-homocysteine + H+  (cytosol)
   Genes: dmi:Desmer_1875

9. S-Adenosyl-L-Methionine:Phosphatidyl-N-Dimethylethanolamine N-Methyltransferase, EC 2.1.1.71
   Phosphatidyl-N-dimethylethanolamine + S-Adenosyl-L-methionine <-> S-Adenosyl-homocysteine + H+ + Lecithin  (cytosol)
   Genes: dmi:Desmer_1875

10. Phosphatidyl-N-Methylethanolamine N-Methyltransferase, EC 2.1.1.71
   S-Adenosyl-L-methionine + Phosphatidyl-N-methylethanolamine <-> S-Adenosyl-homocysteine + H+ + Phosphatidyl-N-dimethylethanolamine  (cytosol)
   Genes: dmi:Desmer_1875

11. Glycerophosphodiester phosphodiesterase (Glycerophosphoethanolamine), EC 3.1.4.2, 3.1.4.46
   Glycerophosphoethanolamine + H2O -> H+ + Glycerol-3-phosphate + Aminoethanol  (cytosol)
   Genes: tpe:Tpen_1167 or bcf:bcf_13095

12. 1.1.1.8-RXN, EC 1.1.1.94
   Glycerol-3-phosphate + NAD <-> NADH + H+ + Glycerone-phosphate  (cytosol)
   Genes: obj:EIO64_00950 or lpar:FAM21731_02043 or ccl:Clocl_2517

13. Glycerol-3-Phosphate Dehydrogenase (Nad(P)+)-(Nadp), EC 1.1.1.94
   NADP + Glycerol-3-phosphate <-> NADPH + H+ + Glycerone-phosphate  (cytosol)
   Genes: obj:EIO64_00950 or lpar:FAM21731_02043 or ccl:Clocl_2517

14. Sn-Glycero-3-Phosphocholine Glycerophosphohydrolase, EC 3.1.4.2, 3.1.4.46
   Glycerophosphocholine + H2O -> H+ + Glycerol-3-phosphate + Choline  (cytosol)
   Genes: tpe:Tpen_1167 or bcf:bcf_13095